Pathway: Nicotinate and nicotinamide metabolism - Pseudomonas taiwanensis
KEGG pathway ptai00760
Organism: Pseudomonas taiwanensis (Prokaryotes > Bacteria > other Gammaproteobacteria > Pseudomonas)
Genes are placed on KEGG's reference pathway by orthology. The organism may not use every step.
Class: Metabolism > Metabolism of cofactors and vitamins

## Nicotinate degradation, nicotinate => fumarate (module M00622, complete in this genome)
1. Nicotinate => 6-Hydroxynicotinate. Nicotinate + H2O + 2 Ferricytochrome <=> 6-Hydroxynicotinate + 2 Ferrocytochrome + 2 H+ (R09473, EC 1.17.2.1). Catalysed by nicotinate dehydrogenase subunit A: ICN73_23215; nicotinate dehydrogenase subunit B: ICN73_23220.
2. 6-Hydroxynicotinate => 2,5-Dihydroxypyridine. 6-Hydroxynicotinate + NADH + Oxygen + H+ <=> 2,5-Dihydroxypyridine + NAD+ + CO2 + H2O (R08764, EC 1.14.13.114). Catalysed by 6-hydroxynicotinate 3-monooxygenase: nicC (ICN73_23200).
3. 2,5-Dihydroxypyridine => N-Formylmaleamic acid. 2,5-Dihydroxypyridine + Oxygen <=> N-Formylmaleamic acid (R09125, EC 1.13.11.9). Catalysed by 2,5-dihydroxypyridine 5,6-dioxygenase: ICN73_23205.
4. N-Formylmaleamic acid => Maleamate. N-Formylmaleamic acid + H2O <=> Maleamate + Formate (R09126, EC 3.5.1.106). Catalysed by N-formylmaleamate deformylase: nicD (ICN73_23195).
5. Maleamate => Maleic acid. Maleic acid + Ammonia <=> Maleamate + H2O (R03540, EC 3.5.1.107). Catalysed by maleamate amidohydrolase: ICN73_23185.
6. Maleic acid <=> Fumarate (R01087, EC 5.2.1.1). Catalysed by maleate isomerase: ICN73_23190.

## NAD biosynthesis, aspartate => quinolinate => NAD (module M00115, complete in this genome)
1. L-Aspartate => Iminoaspartate. L-Aspartate + Oxygen <=> Iminoaspartate + Hydrogen peroxide (R00481, EC 1.4.3.16). Catalysed by L-aspartate oxidase: nadB (ICN73_11650).
2. Iminoaspartate => Quinolinate. Quinolinate + 2 H2O + Orthophosphate <=> Iminoaspartate + Glycerone phosphate (R04292, EC 2.5.1.72). Catalysed by quinolinate synthase: nadA (ICN73_00240).
3. Quinolinate => Nicotinate D-ribonucleotide. Nicotinate D-ribonucleotide + Diphosphate + CO2 <=> Quinolinate + 5-Phospho-alpha-D-ribose 1-diphosphate (R03348, EC 2.4.2.19). Catalysed by nicotinate-nucleotide pyrophosphorylase (carboxylating): ICN73_02515.
4. Nicotinate D-ribonucleotide <=> Deamino-NAD+. ATP + Nicotinate D-ribonucleotide <=> Diphosphate + Deamino-NAD+ (R03005, EC 2.7.7.18). Catalysed by nicotinate-nucleotide adenylyltransferase: nadD (ICN73_09665).
5. Deamino-NAD+ => NAD+. ATP + Deamino-NAD+ + Ammonia <=> AMP + Diphosphate + NAD+ (R00189, EC 6.3.1.5). Catalysed by NAD+ synthase: nadE (ICN73_09350).

## Further reactions
  Succinate semialdehyde => Succinate. Succinate semialdehyde + NAD+ + H2O <=> Succinate + NADH + H+ (R00713, EC 1.2.1.16, 1.2.1.24). Catalysed by succinate-semialdehyde dehydrogenase / glutarate-semialdehyde dehydrogenase: gabD (ICN73_05540), ICN73_16780; succinate-semialdehyde dehydrogenase: ICN73_19875.
  Succinate semialdehyde => Succinate. Succinate semialdehyde + NADP+ + H2O <=> Succinate + NADPH + H+ (R00714, EC 1.2.1.16, 1.2.1.79). Catalysed by succinate-semialdehyde dehydrogenase / glutarate-semialdehyde dehydrogenase: gabD, ICN73_16780; succinate-semialdehyde dehydrogenase: ICN73_19875.
  Nicotinate D-ribonucleotide <=> Nicotinate. Nicotinate D-ribonucleotide + Diphosphate + ADP + Orthophosphate <=> Nicotinate + 5-Phospho-alpha-D-ribose 1-diphosphate + ATP + H2O + H+ (R01724, EC 6.3.4.21). Catalysed by nicotinate phosphoribosyltransferase: pncB (ICN73_09355).
  Nicotinate D-ribonucleotide => Nicotinate D-ribonucleoside. Nicotinate D-ribonucleotide + H2O <=> Nicotinate D-ribonucleoside + Orthophosphate (R03346, EC 3.1.3.5). Catalysed by 5'-nucleotidase: ICN73_11590, ICN73_17255; 5'/3'-nucleotidase: surE (ICN73_12325).
  Deamino-NAD+ => Nicotinate D-ribonucleotide. Deamino-NAD+ + H2O <=> AMP + Nicotinate D-ribonucleotide (R03004, EC 3.6.1.22, 3.6.1.9). Catalysed by NAD+ diphosphatase: nudC (ICN73_23685); nucleoside triphosphate diphosphatase: mazG (ICN73_12505).
  NAD+ => Nicotinamide D-ribonucleotide. NAD+ + H2O <=> AMP + Nicotinamide D-ribonucleotide (R00103, EC 3.6.1.22, 3.6.1.9). Catalysed by NAD+ diphosphatase: nudC; nucleoside triphosphate diphosphatase: mazG.
  Nicotinamide D-ribonucleotide <=> NAD+. ATP + Nicotinamide D-ribonucleotide <=> Diphosphate + NAD+ (R00137, EC 2.7.7.18). Catalysed by nicotinate-nucleotide adenylyltransferase: nadD.
  NAD+ => NADP+. ATP + NAD+ <=> ADP + NADP+ (R00104, EC 2.7.1.23). Catalysed by NAD+ kinase: ICN73_14240.
  NAD+ <=> NADP+. NADPH + NAD+ <=> NADP+ + NADH (R00112, EC 1.6.1.1). Catalysed by NAD(P) transhydrogenase: sthA (ICN73_14940).
  NAD+ <=> NADP+. NADPH + NAD+ + H+ <=> NADP+ + NADH + H+ (R13176, EC 7.1.1.1). Catalysed by proton-translocating NAD(P)+ transhydrogenase subunit alpha: ICN73_05845, ICN73_05850; proton-translocating NAD(P)+ transhydrogenase subunit beta: ICN73_05855.
  Nicotinamide D-ribonucleotide => Nicotinate D-ribonucleotide. Nicotinamide D-ribonucleotide + H2O <=> Nicotinate D-ribonucleotide + Ammonia (R02322, EC 3.5.1.42). Catalysed by nicotinamide-nucleotide amidase: ICN73_12365, ICN73_19220.
  Nicotinamide D-ribonucleotide => Nicotinamide-beta-riboside. Nicotinamide D-ribonucleotide + H2O <=> Nicotinamide-beta-riboside + Orthophosphate (R02323, EC 3.1.3.5). Catalysed by 5'-nucleotidase: ICN73_11590, ICN73_17255; 5'/3'-nucleotidase: surE.

## Modules complete in this genome
  NAD biosynthesis, aspartate => quinolinate => NAD (M00115)
  Nicotinate degradation, nicotinate => fumarate (M00622)
